AGORA2 Sphingosinicella microcystinivorans B9: genome-scale metabolic model of Sphingosinicella microcystinivorans B9 (version 2.01)
AGORA2 reconstructs the metabolism of human-associated microbes: drafts from KBase/ModelSEED refined with the DEMETER pipeline (Heinken et al. 2023, PMID 36658342).

The model has 1213 reactions, 1104 metabolites and 725 genes. Metabolites by compartment: cytosol 916, extracellular space 94, periplasm 94.

Subsystems (reactions, genes):
- Transport, periplasmatic: 193, 0
- Fatty acid synthesis: 125, 73
- Glycerophospholipid metabolism: 116, 19
- Exchange/demand reaction: 103, 102
- Valine, leucine, and isoleucine metabolism: 48, 50
- Nucleotide interconversion: 44, 24
- Cell wall biosynthesis: 31, 18
- Lipopolysaccharide biosynthesis: 29, 0
- Glycolysis/gluconeogenesis: 25, 34
- Arginine and proline metabolism: 24, 28
- Methionine and cysteine metabolism: 24, 22
- Glycine, serine, alanine, and threonine metabolism: 22, 34
- Citric acid cycle: 21, 19
- Folate metabolism: 21, 18
- Peptide metabolism: 18, 8
- Ubiquinone and other terpenoid-quinone biosynthesis: 17, 6
- Histidine metabolism: 17, 28
- Terpenoid backbone biosynthesis: 17, 9
- Pyruvate metabolism: 15, 28
- Reactions with no subsystem: 14, 9
- Glyoxylate and dicarboxylate metabolism: 13, 18
- Tryptophan metabolism: 13, 21
- Lysine metabolism: 13, 7
- NAD metabolism: 13, 9
- Phenylalanine metabolism: 12, 12
- Pentose phosphate pathway: 12, 10
- Butanoate metabolism: 11, 28
- Propanoate metabolism: 11, 34
- Vitamin B12 metabolism: 11, 5
- Purine synthesis: 11, 13
- Vitamin B2 metabolism: 11, 8
- Glutamate metabolism: 10, 12
- CoA synthesis: 10, 10
- Alanine and aspartate metabolism: 10, 16
- Vitamin B6 metabolism: 9, 6
- Pyrimidine synthesis: 9, 15
- Heme synthesis: 9, 10
- Fatty acid oxidation: 8, 14
- Aminosugar metabolism: 8, 8
- Glutathione metabolism: 7, 20
- Thiamine metabolism: 7, 9
- Urea cycle: 6, 5
- Tyrosine metabolism: 5, 12
- Biotin metabolism: 5, 9
- Beta-alanine metabolism: 4, 14
- Fructose and mannose metabolism: 4, 4
- Inositol phosphate metabolism: 4, 2
- Sulfur metabolism: 4, 6
- Unassigned: 4, 5
- Cholesterol metabolism: 3, 2
- Pyrimidine catabolism: 3, 3
- Galactose metabolism: 3, 4
- ROS detoxification: 3, 4
- Benzoate degradation: 2, 3
- Nucleotide sugar metabolism: 2, 1
- Tetrahydrobiopterin metabolism: 2, 3
- Nitrogen metabolism: 2, 2
- Others: 2, 4
- Starch and sucrose metabolism: 2, 2
- Pentose and glucuronate interconversions: 1, 1
- Carbon fixation pathways in prokaryotes: 1, 22
- Aminobenzoate degradation: 1, 2
- Purine catabolism: 1, 2
- Nucleotide salvage pathway: 1, 1
- tRNA Charging: 1, 1
- Miscellaneous: 1, 1
- Squalene and cholesterol synthesis: 1, 1
- Biosynthesis of siderophore group nonribosomal peptides: 1, 1
- Oxidative phosphorylation: 1, 1
- Drug metabolism: 1, 0